Staphylococcus hominis subsp. novobiosepticus NBRC 113928
=========================================================

Carbohydrate-active enzymes of this genome, by CAZy family (locus or protein name [GenBank protein]).
Taxonomy ID: 145393
Lineage: cellular organisms; Bacteria; Bacillati; Bacillota; Bacilli; Caryophanales; Staphylococcaceae; Staphylococcus; Staphylococcus hominis
Glycoside Hydrolases (GH) in 13 proteins; GlycosylTransferases (GT) in 21 proteins; Carbohydrate Esterases (CE) in 1 proteins; Carbohydrate-Binding Modules (CBM) in 4 proteins

GH1
  SKB0068_07560 (LacG) [BFL77984.1]
GH13
  SKB0068_12650 [BFL78493.1]
  SKB0068_21590 (TreC) [BFL79387.1]
GH32
  SKB0068_08820 [BFL78110.1]
GH73
  SKB0068_05910 [BFL77819.1]
  SKB0068_10160 [BFL78244.1]
  SKB0068_17170 [BFL78945.1]
  SKB0068_02750 [BFL77503.1]
GHnc
  SKB0068_07450 [BFL77973.1]
  SKB0068_09120 [BFL78140.1]
  SKB0068_14450 [BFL78673.1]
  SKB0068_04890 [BFL77717.1]
  SKB0068_08360 (SceD) [BFL78064.1]
GT2
  SKB0068_00850 [BFL77313.1]
  SKB0068_19360 [BFL79164.1]
  SKB0068_19860 [BFL79214.1]
  SKB0068_19890 [BFL79217.1]
  SKB0068_03660 (CrtQ) [BFL77594.1]
GT4
  SKB0068_02950 [BFL77523.1]
  SKB0068_20610 [BFL79289.1]
  SKB0068_05420 [BFL77770.1]
  SKB0068_02610 (GtfA) [BFL77489.1]
  SKB0068_13050 (BshA) [BFL78533.1]
  SKB0068_02990 [BFL77527.1]
  SKB0068_03760 [BFL77604.1]
GT8
  SKB0068_02620 (GtfB) [BFL77490.1]
GT26
  SKB0068_19930 [BFL79221.1]
GT28
  SKB0068_13370 [BFL78565.1]
  SKB0068_17390 (fragment) [BFL78967.1]
GT51
  SKB0068_13130 [BFL78541.1]
  SKB0068_10520 [BFL78280.1]
  SKB0068_09550 (SgtB) [BFL78183.1]
GT119
  SKB0068_08470 [BFL78075.1]
  SKB0068_16550 [BFL78883.1]
CE9
  SKB0068_01860 (NagA) [BFL77414.1]
CBM50
  SKB0068_12850 (EbpS) [BFL78513.1]
  SKB0068_18870 [BFL79115.1]
CBM50+CBM50
  SKB0068_19710 [BFL79199.1]
CBM50+CBM50+CBM50
  SKB0068_21690 (AaE) [BFL79397.1]